# Protein biosynthesis > mRNA quality control > NMD Nonsense-Mediated Decay > SMG1C protein kinase complex

Organism: Acer truncatum
Source: MapMan bin assignment (PLAZA 5.0)

Protein biosynthesis > mRNA quality control > NMD Nonsense-Mediated Decay > SMG1C protein kinase complex > kinase component SMG1 (1):
Atru.chr5.2894

Protein biosynthesis > mRNA quality control > NMD Nonsense-Mediated Decay > SMG1C protein kinase complex > component SMG8 (2):
- Atru.chr3.3517
- Atru.chr3.3511

Protein biosynthesis > mRNA quality control > NMD Nonsense-Mediated Decay > SMG1C protein kinase complex > component SMG9 (1):
Atru.chr1.2781

Identifier: 17.3.2.2
Parent bin: Protein biosynthesis > mRNA quality control > NMD Nonsense-Mediated Decay
Child terms with annotated genes: Protein biosynthesis > mRNA quality control > NMD Nonsense-Mediated Decay > SMG1C protein kinase complex > kinase component SMG1 (1); Protein biosynthesis > mRNA quality control > NMD Nonsense-Mediated Decay > SMG1C protein kinase complex > component SMG8 (2); Protein biosynthesis > mRNA quality control > NMD Nonsense-Mediated Decay > SMG1C protein kinase complex > component SMG9 (1)
